Organism: Hyphomicrobium facile. Proteins placed by automatic annotation (unreviewed entries).

Sub-pathway: 7,8-dihydroneopterin triphosphate from GTP
Step 1 of 1: GTP cyclohydrolase I (EC 3.5.4.16). Genes: folE (SAMN04488557_0126, A0A1I7MTQ3), folE (SAMN04488557_0482, A0A1I7MVL9)
  GTP + H2O = 7,8-dihydroneopterin 3'-triphosphate + formate + H(+) [RHEA:17473]

Pathway: 7,8-dihydroneopterin triphosphate biosynthesis (cofactor biosynthesis) in Hyphomicrobium facile.
